A KEGG organism pathway
Organism: Streptococcus pasteurianus (Prokaryotes > Bacteria > Bacilli > Streptococcus)
Projected from a reference pathway through KEGG orthologs, so not all of it need apply to this organism.

Reactions
  Phosphatidate => CDP-diacylglycerol. CTP + Phosphatidate <=> Diphosphate + CDP-diacylglycerol (R01799, EC 2.7.7.41). Catalysed by phosphatidate cytidylyltransferase: cdsA (SGPB_0192).
  1,2-Diacyl-sn-glycerol => Phosphatidate. ATP + 1,2-Diacyl-sn-glycerol <=> ADP + Phosphatidate (R02240, EC 2.7.1.107). Catalysed by diacylglycerol kinase (ATP): SGPB_0647.
  sn-Glycero-3-phosphocholine => sn-Glycerol 3-phosphate + Choline. sn-Glycero-3-phosphocholine + H2O <=> Choline + sn-Glycerol 3-phosphate (R01030, EC 3.1.4.46). Catalysed by glycerophosphoryl diester phosphodiesterase: glpQ (SGPB_1708).
  sn-Glycerol 3-phosphate <=> Glycerone phosphate. sn-Glycerol 3-phosphate + NAD+ <=> Glycerone phosphate + NADH + H+ (R00842, EC 1.1.1.94). Catalysed by glycerol-3-phosphate dehydrogenase (NAD(P)+): gpsA (SGPB_1884).
  1-Acyl-sn-glycerol 3-phosphate => Phosphatidate. Phosphatidate + CoA <=> 1-Acyl-sn-glycerol 3-phosphate + Acyl-CoA (R02241, EC 2.3.1.51). Catalysed by 1-acyl-sn-glycerol-3-phosphate acyltransferase: plsC (SGPB_0540).
  sn-Glycerol 3-phosphate <=> Glycerone phosphate. sn-Glycerol 3-phosphate + NADP+ <=> Glycerone phosphate + NADPH + H+ (R00844, EC 1.1.1.94). Catalysed by glycerol-3-phosphate dehydrogenase (NAD(P)+): gpsA.
  sn-Glycerol 3-phosphate => 1-Acyl-sn-glycerol 3-phosphate. Acyl phosphate + sn-Glycerol 3-phosphate <=> 1-Acyl-sn-glycerol 3-phosphate + Orthophosphate (R12241, EC 2.3.1.275). Catalysed by acyl phosphate:glycerol-3-phosphate acyltransferase: plsY (SGPB_0841).
  sn-Glycero-3-phosphoethanolamine => Ethanolamine + sn-Glycerol 3-phosphate. sn-Glycero-3-phosphoethanolamine + H2O <=> Ethanolamine + sn-Glycerol 3-phosphate (R01470, EC 3.1.4.46). Catalysed by glycerophosphoryl diester phosphodiesterase: glpQ.
  CDP-diacylglycerol => Phosphatidylglycerophosphate. CDP-diacylglycerol + sn-Glycerol 3-phosphate <=> CMP + Phosphatidylglycerophosphate (R01801, EC 2.7.8.5). Catalysed by CDP-diacylglycerol---glycerol-3-phosphate 3-phosphatidyltransferase: pgsA (SGPB_2007).
  Phosphatidylglycerophosphate => Phosphatidylglycerol. Phosphatidylglycerophosphate + H2O <=> Phosphatidylglycerol + Orthophosphate (R02029, EC 3.1.3.27). Catalysed by phosphatidylglycerophosphatase: SGPB_1697.
  Phosphatidylglycerol => Cardiolipin. 2 Phosphatidylglycerol <=> Cardiolipin + Glycerol (R07390, EC 2.7.8.-). Catalysed by cardiolipin synthase A/B: SGPB_0971.

The pathway described above: Glycerophospholipid metabolism - Streptococcus pasteurianus
KEGG pathway stb00564
Class: Metabolism > Lipid metabolism
